# Solute transport

Organism: Cucumis sativus L.
Source: MapMan bin assignment (PLAZA 5.0)

Solute transport > primary active transport (148):
- CsaV3_1G002100
- CsaV3_1G002200
- CsaV3_1G002210
- CsaV3_1G006130
- CsaV3_1G006380
- CsaV3_1G006390
- CsaV3_1G007700
- CsaV3_1G007850
- CsaV3_1G007980
- CsaV3_1G013390
- CsaV3_1G013750
- CsaV3_1G028050
- CsaV3_1G028620
- CsaV3_1G031030
- CsaV3_1G031730
- CsaV3_1G031800
- CsaV3_1G033820
- CsaV3_1G039760
- CsaV3_1G040420
- CsaV3_1G042520
- CsaV3_2G002520
- CsaV3_2G003510
- CsaV3_2G004200
- CsaV3_2G004550
- CsaV3_2G007000
- CsaV3_2G008520
- CsaV3_2G008620
- CsaV3_2G008960
- CsaV3_2G009630
- CsaV3_2G009640
- CsaV3_2G010880
- CsaV3_2G011990
- CsaV3_2G016430
- CsaV3_2G019440
- CsaV3_2G025980
- CsaV3_2G026010
- CsaV3_2G029210
- CsaV3_2G029310
- CsaV3_2G029320
- CsaV3_2G031420
- CsaV3_2G031730
- CsaV3_2G031740
- CsaV3_2G035680
- CsaV3_2G036100
- CsaV3_2G036190
- CsaV3_3G004300
- CsaV3_3G006130
- CsaV3_3G006140
- CsaV3_3G010240
- CsaV3_3G010260
- CsaV3_3G010990
- CsaV3_3G017610
- CsaV3_3G018000
- CsaV3_3G021800
- CsaV3_3G023110
- CsaV3_3G023620
- CsaV3_3G026680
- CsaV3_3G026760
- CsaV3_3G032770
- CsaV3_3G035230
- CsaV3_3G035760
- CsaV3_3G035990
- CsaV3_3G037000
- CsaV3_3G037020
- CsaV3_3G037060
- CsaV3_3G037360
- CsaV3_3G038310
- CsaV3_3G039430
- CsaV3_3G039440
- CsaV3_3G040000
- CsaV3_3G040750
- CsaV3_3G041630
- CsaV3_3G045980
- CsaV3_3G046610
- CsaV3_3G047070
- CsaV3_3G048950
- CsaV3_4G000720
- CsaV3_4G001750
- CsaV3_4G007160
- CsaV3_4G007770
- CsaV3_4G007870
- CsaV3_4G007990
- CsaV3_4G008940
- CsaV3_4G009440
- CsaV3_4G011860
- CsaV3_4G012010
- CsaV3_4G027210
- CsaV3_4G035030
- CsaV3_4G036070
- CsaV3_5G002910
- CsaV3_5G005630
- CsaV3_5G013090
- CsaV3_5G020120
- CsaV3_5G020170
- CsaV3_5G026120
- CsaV3_5G026260
- CsaV3_5G027120
- CsaV3_5G029720
- CsaV3_5G030540
- CsaV3_5G030760
- CsaV3_5G031160
- CsaV3_5G032080
- CsaV3_5G033790
- CsaV3_5G034920
- CsaV3_5G037650
- CsaV3_5G037860
- CsaV3_5G037960
- CsaV3_6G003650
- CsaV3_6G004500
- CsaV3_6G004510
- CsaV3_6G007310
- CsaV3_6G013240
- CsaV3_6G013300
- CsaV3_6G013450
- CsaV3_6G014800
- CsaV3_6G016230
- CsaV3_6G021470
- CsaV3_6G032430
- CsaV3_6G036590
- CsaV3_6G037950
- CsaV3_6G038990
- CsaV3_6G039200
- CsaV3_6G039210
- CsaV3_6G039780
- CsaV3_6G040470
- CsaV3_6G044140
- CsaV3_6G051320
- CsaV3_6G051940
- CsaV3_6G052230
- CsaV3_6G052240
- CsaV3_6G052780
- CsaV3_6G052820
- CsaV3_7G000200
- CsaV3_7G001210
- CsaV3_7G005820
- CsaV3_7G018610
- CsaV3_7G024140
- CsaV3_7G024170
- CsaV3_7G024720
- CsaV3_7G027670
- CsaV3_7G029170
- CsaV3_7G032840
- CsaV3_7G033610
- CsaV3_7G033710
- CsaV3_7G033780
- CsaV3_7G034210
- CsaV3_7G034680
- CsaV3_7G034870

Solute transport > carrier-mediated transport (709):
CsaV3_1G000180, CsaV3_1G000300, CsaV3_1G000310, CsaV3_1G000720, CsaV3_1G000780, CsaV3_1G001030, CsaV3_1G001040, CsaV3_1G001050, CsaV3_1G001720, CsaV3_1G002020, CsaV3_1G002030, CsaV3_1G002040, CsaV3_1G002050, CsaV3_1G002110, CsaV3_1G002120, CsaV3_1G002140, CsaV3_1G002900, CsaV3_1G004090, CsaV3_1G004170, CsaV3_1G004180, CsaV3_1G004190, CsaV3_1G004350, CsaV3_1G004690, CsaV3_1G004730, CsaV3_1G004750,
CsaV3_1G006240, CsaV3_1G007160, CsaV3_1G007530, CsaV3_1G007750, CsaV3_1G007940, CsaV3_1G007960, CsaV3_1G007970, CsaV3_1G008400, CsaV3_1G008550, CsaV3_1G008560, CsaV3_1G009850, CsaV3_1G010080, CsaV3_1G010210, CsaV3_1G010220, CsaV3_1G011260, CsaV3_1G011510, CsaV3_1G011670, CsaV3_1G011740, CsaV3_1G012100, CsaV3_1G012450, CsaV3_1G013160, CsaV3_1G013170, CsaV3_1G013230, CsaV3_1G013240, CsaV3_1G013250,
CsaV3_1G013300, CsaV3_1G013320, CsaV3_1G013330, CsaV3_1G013360, CsaV3_1G013370, CsaV3_1G014520, CsaV3_1G015620, CsaV3_1G015650, CsaV3_1G015750, CsaV3_1G016940, CsaV3_1G017190, CsaV3_1G018370, CsaV3_1G018420, CsaV3_1G019670, CsaV3_1G024230, CsaV3_1G024440, CsaV3_1G025550, CsaV3_1G027990, CsaV3_1G028000, CsaV3_1G028030, CsaV3_1G028430, CsaV3_1G028560, CsaV3_1G029400, CsaV3_1G030010, CsaV3_1G030110,
CsaV3_1G030310, CsaV3_1G030670, CsaV3_1G030710, CsaV3_1G030990, CsaV3_1G032010, CsaV3_1G032160, CsaV3_1G032170, CsaV3_1G032180, CsaV3_1G032480, CsaV3_1G032490, CsaV3_1G032500, CsaV3_1G033230, CsaV3_1G033540, CsaV3_1G033560, CsaV3_1G033600, CsaV3_1G034530, CsaV3_1G034600, CsaV3_1G035690, CsaV3_1G035940, CsaV3_1G036070, CsaV3_1G036080, CsaV3_1G036160, CsaV3_1G036370, CsaV3_1G036520, CsaV3_1G036710,
CsaV3_1G037390, CsaV3_1G037400, CsaV3_1G037450, CsaV3_1G038700, CsaV3_1G038760, CsaV3_1G039070, CsaV3_1G039260, CsaV3_1G039520, CsaV3_1G039850, CsaV3_1G040250, CsaV3_1G040300, CsaV3_1G041140, CsaV3_1G041480, CsaV3_1G041700, CsaV3_1G041910, CsaV3_1G042260, CsaV3_1G042330, CsaV3_1G043220, CsaV3_1G043680, CsaV3_1G044720, CsaV3_1G045740, CsaV3_1G046520, CsaV3_2G001830, CsaV3_2G002050, CsaV3_2G002570,
CsaV3_2G002800, CsaV3_2G002810, CsaV3_2G003100, CsaV3_2G003190, CsaV3_2G003210, CsaV3_2G003310, CsaV3_2G004100, CsaV3_2G005190, CsaV3_2G006660, CsaV3_2G007160, CsaV3_2G007260, CsaV3_2G007400, CsaV3_2G007470, CsaV3_2G007480, CsaV3_2G007860, CsaV3_2G008050, CsaV3_2G008060, CsaV3_2G009610, CsaV3_2G009660, CsaV3_2G009700, CsaV3_2G009750, CsaV3_2G010210, CsaV3_2G010240, CsaV3_2G010410, CsaV3_2G010690,
CsaV3_2G010710, CsaV3_2G010720, CsaV3_2G011180, CsaV3_2G011920, CsaV3_2G011970, CsaV3_2G012220, CsaV3_2G012580, CsaV3_2G012790, CsaV3_2G012900, CsaV3_2G013970, CsaV3_2G014540, CsaV3_2G015190, CsaV3_2G015200, CsaV3_2G015870, CsaV3_2G015910, CsaV3_2G016130, CsaV3_2G017580, CsaV3_2G017750, CsaV3_2G018030, CsaV3_2G018040, CsaV3_2G018310, CsaV3_2G018320, CsaV3_2G021090, CsaV3_2G024430, CsaV3_2G024450,
CsaV3_2G024460, CsaV3_2G025480, CsaV3_2G025530, CsaV3_2G025560, CsaV3_2G025600, CsaV3_2G026560, CsaV3_2G026570, CsaV3_2G028250, CsaV3_2G028740, CsaV3_2G029170, CsaV3_2G029660, CsaV3_2G029970, CsaV3_2G029980, CsaV3_2G029990, CsaV3_2G030150, CsaV3_2G030380, CsaV3_2G030390, CsaV3_2G030540, CsaV3_2G030550, CsaV3_2G030930, CsaV3_2G030950, CsaV3_2G030960, CsaV3_2G031310, CsaV3_2G031350, CsaV3_2G031360,
CsaV3_2G031590, CsaV3_2G031820, CsaV3_2G031970, CsaV3_2G032000, CsaV3_2G032520, CsaV3_2G032540, CsaV3_2G033110, CsaV3_2G033440, CsaV3_2G033690, CsaV3_2G033710, CsaV3_2G034070, CsaV3_2G034160, CsaV3_2G034610, CsaV3_2G034960, CsaV3_2G035360, CsaV3_2G035860, CsaV3_2G035940, CsaV3_3G000160, CsaV3_3G000170, CsaV3_3G000190, CsaV3_3G001000, CsaV3_3G001750, CsaV3_3G001980, CsaV3_3G002650, CsaV3_3G002970,
CsaV3_3G003330, CsaV3_3G003390, CsaV3_3G003830, CsaV3_3G003980, CsaV3_3G004140, CsaV3_3G005290, CsaV3_3G005710, CsaV3_3G005730, CsaV3_3G006360, CsaV3_3G006370, CsaV3_3G006610, CsaV3_3G006650, CsaV3_3G006910, CsaV3_3G008410, CsaV3_3G008470, CsaV3_3G008860, CsaV3_3G009090, CsaV3_3G009330, CsaV3_3G009960, CsaV3_3G010210, CsaV3_3G010810, CsaV3_3G011360, CsaV3_3G011560, CsaV3_3G011820, CsaV3_3G011830,
CsaV3_3G011840, CsaV3_3G011850, CsaV3_3G011910, CsaV3_3G012130, CsaV3_3G012150, CsaV3_3G012960, CsaV3_3G013160, CsaV3_3G013440, CsaV3_3G013450, CsaV3_3G013460, CsaV3_3G013470, CsaV3_3G014030, CsaV3_3G014800, CsaV3_3G015440, CsaV3_3G015490, CsaV3_3G016430, CsaV3_3G016800, CsaV3_3G017280, CsaV3_3G018060, CsaV3_3G018250, CsaV3_3G019310, CsaV3_3G019480, CsaV3_3G019490, CsaV3_3G019630, CsaV3_3G019990,
CsaV3_3G020050, CsaV3_3G020210, CsaV3_3G021860, CsaV3_3G021870, CsaV3_3G021900, CsaV3_3G021910, CsaV3_3G022350, CsaV3_3G022700, CsaV3_3G022710, CsaV3_3G023050, CsaV3_3G025070, CsaV3_3G026630, CsaV3_3G026660, CsaV3_3G026800, CsaV3_3G026850, CsaV3_3G026860, CsaV3_3G026880, CsaV3_3G027290, CsaV3_3G027690, CsaV3_3G028210, CsaV3_3G029890, CsaV3_3G030290, CsaV3_3G030430, CsaV3_3G031170, CsaV3_3G031450,
CsaV3_3G031650, CsaV3_3G032150, CsaV3_3G032470, CsaV3_3G032820, CsaV3_3G033180, CsaV3_3G033570, CsaV3_3G033810, CsaV3_3G033820, CsaV3_3G034000, CsaV3_3G034140, CsaV3_3G034160, CsaV3_3G034470, CsaV3_3G036090, CsaV3_3G036120, CsaV3_3G036500, CsaV3_3G038750, CsaV3_3G039930, CsaV3_3G039950, CsaV3_3G039960, CsaV3_3G039970, CsaV3_3G039980, CsaV3_3G040190, CsaV3_3G040210, CsaV3_3G040600, CsaV3_3G040770,
CsaV3_3G041200, CsaV3_3G041450, CsaV3_3G041710, CsaV3_3G041990, CsaV3_3G042000, CsaV3_3G042150, CsaV3_3G042160, CsaV3_3G042170, CsaV3_3G042200, CsaV3_3G042320, CsaV3_3G042330, CsaV3_3G043460, CsaV3_3G045190, CsaV3_3G045560, CsaV3_3G046220, CsaV3_3G046360, CsaV3_3G046480, CsaV3_3G046500, CsaV3_3G047440, CsaV3_3G048180, CsaV3_3G048190, CsaV3_3G048200, CsaV3_3G048350, CsaV3_3G048730, CsaV3_3G049210,
CsaV3_3G049220, CsaV3_3G049430, CsaV3_3G049640, CsaV3_3G049800, CsaV3_4G000150, CsaV3_4G000620, CsaV3_4G000840, CsaV3_4G001830, CsaV3_4G002080, CsaV3_4G002150, CsaV3_4G002850, CsaV3_4G003680, CsaV3_4G004040, CsaV3_4G004100, CsaV3_4G004110, CsaV3_4G004820, CsaV3_4G006260, CsaV3_4G006270, CsaV3_4G006280, CsaV3_4G006290, CsaV3_4G006450, CsaV3_4G006850, CsaV3_4G006990, CsaV3_4G007740, CsaV3_4G007780,
CsaV3_4G009000, CsaV3_4G009010, CsaV3_4G009120, CsaV3_4G009300, CsaV3_4G009320, CsaV3_4G009430, CsaV3_4G009550, CsaV3_4G011950, CsaV3_4G011960, CsaV3_4G013440, CsaV3_4G014620, CsaV3_4G014690, CsaV3_4G017510, CsaV3_4G024140, CsaV3_4G024240, CsaV3_4G024250, CsaV3_4G024710, CsaV3_4G024790, CsaV3_4G025480, CsaV3_4G025520, CsaV3_4G025540, CsaV3_4G025800, CsaV3_4G025940, CsaV3_4G026200, CsaV3_4G026250,
CsaV3_4G026260, CsaV3_4G026510, CsaV3_4G026660, CsaV3_4G026780, CsaV3_4G026920, CsaV3_4G027360, CsaV3_4G027450, CsaV3_4G027990, CsaV3_4G028060, CsaV3_4G028310, CsaV3_4G028340, CsaV3_4G028730, CsaV3_4G029290, CsaV3_4G029470, CsaV3_4G030420, CsaV3_4G030460, CsaV3_4G030920, CsaV3_4G031540, CsaV3_4G032400, CsaV3_4G032780, CsaV3_4G032810, CsaV3_4G033290, CsaV3_4G033600, CsaV3_4G033780, CsaV3_4G033940,
CsaV3_4G033990, CsaV3_4G035120, CsaV3_4G035330, CsaV3_4G035770, CsaV3_4G035910, CsaV3_4G036410, CsaV3_4G037610, CsaV3_4G037660, CsaV3_4G037820, CsaV3_5G000350, CsaV3_5G000680, CsaV3_5G000700, CsaV3_5G001150, CsaV3_5G001460, CsaV3_5G001690, CsaV3_5G001700, CsaV3_5G001750, CsaV3_5G001950, CsaV3_5G002130, CsaV3_5G002250, CsaV3_5G002800, CsaV3_5G003220, CsaV3_5G003230, CsaV3_5G003270, CsaV3_5G003300,
CsaV3_5G003530, CsaV3_5G003620, CsaV3_5G004050, CsaV3_5G004250, CsaV3_5G004770, CsaV3_5G004800, CsaV3_5G004810, CsaV3_5G005700, CsaV3_5G006030, CsaV3_5G006040, CsaV3_5G006700, CsaV3_5G006960, CsaV3_5G007970, CsaV3_5G008450, CsaV3_5G008740, CsaV3_5G008800, CsaV3_5G008930, CsaV3_5G009010, CsaV3_5G010660, CsaV3_5G010690, CsaV3_5G010710, CsaV3_5G010820, CsaV3_5G010840, CsaV3_5G012350, CsaV3_5G012960,
CsaV3_5G013270, CsaV3_5G013380, CsaV3_5G014530, CsaV3_5G015530, CsaV3_5G017250, CsaV3_5G017330, CsaV3_5G017340, CsaV3_5G023170, CsaV3_5G023640, CsaV3_5G023720, CsaV3_5G024530, CsaV3_5G024690, CsaV3_5G024870, CsaV3_5G025170, CsaV3_5G025280, CsaV3_5G026240, CsaV3_5G026330, CsaV3_5G026340, CsaV3_5G026350, CsaV3_5G026360, CsaV3_5G027270, CsaV3_5G027930, CsaV3_5G027940, CsaV3_5G028500, CsaV3_5G028620,
CsaV3_5G028840, CsaV3_5G029570, CsaV3_5G029650, CsaV3_5G029850, CsaV3_5G030520, CsaV3_5G031110, CsaV3_5G031190, CsaV3_5G031350, CsaV3_5G031620, CsaV3_5G031690, CsaV3_5G031760, CsaV3_5G031810, CsaV3_5G032220, CsaV3_5G032350, CsaV3_5G032480, CsaV3_5G032720, CsaV3_5G032940, CsaV3_5G032990, CsaV3_5G033010, CsaV3_5G033270, CsaV3_5G033290, CsaV3_5G033300, CsaV3_5G033310, CsaV3_5G033820, CsaV3_5G034060,
CsaV3_5G034670, CsaV3_5G034780, CsaV3_5G034790, CsaV3_5G034800, CsaV3_5G035680, CsaV3_5G035690, CsaV3_5G035700, CsaV3_5G035730, CsaV3_5G035920, CsaV3_5G035930, CsaV3_5G035950, CsaV3_5G035960, CsaV3_5G035970, CsaV3_5G035980, CsaV3_5G035990, CsaV3_5G036080, CsaV3_5G036460, CsaV3_5G036750, CsaV3_5G037270, CsaV3_5G037340, CsaV3_5G037350, CsaV3_5G038200, CsaV3_5G038220, CsaV3_5G038630, CsaV3_5G039430,
CsaV3_5G039510, CsaV3_5G040020, CsaV3_5G040490, CsaV3_5G040500, CsaV3_5G040510, CsaV3_6G000680, CsaV3_6G001170, CsaV3_6G001610, CsaV3_6G001710, CsaV3_6G002230, CsaV3_6G003330, CsaV3_6G003430, CsaV3_6G003610, CsaV3_6G003700, CsaV3_6G003740, CsaV3_6G003980, CsaV3_6G004160, CsaV3_6G004330, CsaV3_6G005000, CsaV3_6G005030, CsaV3_6G005240, CsaV3_6G005300, CsaV3_6G005610, CsaV3_6G005700, CsaV3_6G005890,
CsaV3_6G006280, CsaV3_6G006420, CsaV3_6G006610, CsaV3_6G006770, CsaV3_6G007930, CsaV3_6G008570, CsaV3_6G009790, CsaV3_6G009850, CsaV3_6G009920, CsaV3_6G010050, CsaV3_6G010070, CsaV3_6G010130, CsaV3_6G013040, CsaV3_6G013480, CsaV3_6G013970, CsaV3_6G015250, CsaV3_6G015260, CsaV3_6G015900, CsaV3_6G016060, CsaV3_6G016410, CsaV3_6G016490, CsaV3_6G017260, CsaV3_6G022130, CsaV3_6G023870, CsaV3_6G029660,
CsaV3_6G030840, CsaV3_6G031030, CsaV3_6G031370, CsaV3_6G034130, CsaV3_6G034190, CsaV3_6G036160, CsaV3_6G036380, CsaV3_6G036610, CsaV3_6G036960, CsaV3_6G037370, CsaV3_6G038210, CsaV3_6G038240, CsaV3_6G038330, CsaV3_6G038950, CsaV3_6G039110, CsaV3_6G039800, CsaV3_6G040060, CsaV3_6G040290, CsaV3_6G041910, CsaV3_6G041920, CsaV3_6G041930, CsaV3_6G041950, CsaV3_6G041960, CsaV3_6G041970, CsaV3_6G041980,
CsaV3_6G042180, CsaV3_6G042760, CsaV3_6G043870, CsaV3_6G045100, CsaV3_6G045170, CsaV3_6G045180, CsaV3_6G045410, CsaV3_6G045430, CsaV3_6G045500, CsaV3_6G046120, CsaV3_6G046730, CsaV3_6G047230, CsaV3_6G047910, CsaV3_6G048430, CsaV3_6G049170, CsaV3_6G049590, CsaV3_6G049600, CsaV3_6G049700, CsaV3_6G049720, CsaV3_6G049940, CsaV3_6G050260, CsaV3_6G051180, CsaV3_6G052220, CsaV3_7G000830, CsaV3_7G000890,
CsaV3_7G000910, CsaV3_7G001050, CsaV3_7G001240, CsaV3_7G001470, CsaV3_7G001750, CsaV3_7G001900, CsaV3_7G001980, CsaV3_7G003610, CsaV3_7G003620, CsaV3_7G003630, CsaV3_7G003640, CsaV3_7G003650, CsaV3_7G005880, CsaV3_7G006330, CsaV3_7G007270, CsaV3_7G007280, CsaV3_7G007920, CsaV3_7G008120, CsaV3_7G018310, CsaV3_7G018780, CsaV3_7G021620, CsaV3_7G022430, CsaV3_7G023030, CsaV3_7G023320, CsaV3_7G023340,
CsaV3_7G023350, CsaV3_7G023360, CsaV3_7G023370, CsaV3_7G023390, CsaV3_7G023400, CsaV3_7G023910, CsaV3_7G024260, CsaV3_7G024380, CsaV3_7G025140, CsaV3_7G026170, CsaV3_7G026380, CsaV3_7G026400, CsaV3_7G026860, CsaV3_7G027830, CsaV3_7G028300, CsaV3_7G028690, CsaV3_7G028940, CsaV3_7G028990, CsaV3_7G029000, CsaV3_7G029020, CsaV3_7G029630, CsaV3_7G030930, CsaV3_7G031060, CsaV3_7G032130, CsaV3_7G032820,
CsaV3_7G033120, CsaV3_7G033250, CsaV3_7G033440, CsaV3_7G033640, CsaV3_7G033760, CsaV3_7G034600, CsaV3_UNG064500, CsaV3_UNG115940, CsaV3_UNG188490

Solute transport > channels (168):
CsaV3_1G001610, CsaV3_1G003740, CsaV3_1G005040, CsaV3_1G007650, CsaV3_1G014320, CsaV3_1G015510, CsaV3_1G029430, CsaV3_1G029440, CsaV3_1G029500, CsaV3_1G029560, CsaV3_1G029580, CsaV3_1G029650, CsaV3_1G031180, CsaV3_1G032620, CsaV3_1G032710, CsaV3_1G034650, CsaV3_1G035760, CsaV3_1G035770, CsaV3_1G040800, CsaV3_1G043730, CsaV3_1G043740, CsaV3_1G043750, CsaV3_1G043760, CsaV3_1G046140, CsaV3_2G003630,
CsaV3_2G007530, CsaV3_2G010040, CsaV3_2G010060, CsaV3_2G010960, CsaV3_2G012160, CsaV3_2G013190, CsaV3_2G013710, CsaV3_2G015640, CsaV3_2G017450, CsaV3_2G025840, CsaV3_2G026640, CsaV3_2G026650, CsaV3_2G026660, CsaV3_2G026670, CsaV3_2G027940, CsaV3_2G029180, CsaV3_2G030270, CsaV3_2G030920, CsaV3_2G031810, CsaV3_2G032670, CsaV3_2G032680, CsaV3_2G032690, CsaV3_2G032700, CsaV3_2G032710, CsaV3_2G034640,
CsaV3_2G035000, CsaV3_2G035010, CsaV3_2G035020, CsaV3_2G035030, CsaV3_3G000630, CsaV3_3G001190, CsaV3_3G003380, CsaV3_3G005930, CsaV3_3G006870, CsaV3_3G008110, CsaV3_3G008770, CsaV3_3G011530, CsaV3_3G012690, CsaV3_3G013640, CsaV3_3G019160, CsaV3_3G019260, CsaV3_3G021600, CsaV3_3G028050, CsaV3_3G028070, CsaV3_3G028080, CsaV3_3G028090, CsaV3_3G028490, CsaV3_3G032740, CsaV3_3G033490, CsaV3_3G034410,
CsaV3_3G035770, CsaV3_3G035950, CsaV3_3G036190, CsaV3_3G037990, CsaV3_3G039780, CsaV3_3G041460, CsaV3_3G041470, CsaV3_3G041910, CsaV3_3G042240, CsaV3_3G044000, CsaV3_3G044880, CsaV3_3G045580, CsaV3_3G046580, CsaV3_3G046820, CsaV3_3G047190, CsaV3_3G049340, CsaV3_4G002050, CsaV3_4G013360, CsaV3_4G014670, CsaV3_4G022020, CsaV3_4G025720, CsaV3_4G033300, CsaV3_4G033310, CsaV3_4G033320, CsaV3_4G035980,
CsaV3_4G035990, CsaV3_4G036000, CsaV3_4G036940, CsaV3_4G037470, CsaV3_5G000590, CsaV3_5G000940, CsaV3_5G001290, CsaV3_5G001300, CsaV3_5G002280, CsaV3_5G004290, CsaV3_5G005190, CsaV3_5G008940, CsaV3_5G008950, CsaV3_5G008960, CsaV3_5G023150, CsaV3_5G023870, CsaV3_5G026290, CsaV3_5G029810, CsaV3_5G030100, CsaV3_5G030110, CsaV3_5G033040, CsaV3_5G034160, CsaV3_5G036290, CsaV3_5G036560, CsaV3_5G038390,
CsaV3_6G008820, CsaV3_6G012580, CsaV3_6G013270, CsaV3_6G013910, CsaV3_6G014000, CsaV3_6G022410, CsaV3_6G022420, CsaV3_6G022440, CsaV3_6G031790, CsaV3_6G031870, CsaV3_6G033700, CsaV3_6G036400, CsaV3_6G037030, CsaV3_6G039500, CsaV3_6G039520, CsaV3_6G039530, CsaV3_6G039540, CsaV3_6G039550, CsaV3_6G039580, CsaV3_6G039590, CsaV3_6G040100, CsaV3_6G041130, CsaV3_6G042480, CsaV3_6G047370, CsaV3_6G047480,
CsaV3_6G047560, CsaV3_6G047880, CsaV3_6G051150, CsaV3_6G051480, CsaV3_6G052110, CsaV3_7G001080, CsaV3_7G001300, CsaV3_7G001940, CsaV3_7G003500, CsaV3_7G003670, CsaV3_7G004450, CsaV3_7G007710, CsaV3_7G007720, CsaV3_7G015050, CsaV3_7G028480, CsaV3_7G028590, CsaV3_7G033520, CsaV3_7G034930

Solute transport > porins (12):
CsaV3_1G031550, CsaV3_2G016770, CsaV3_3G001990, CsaV3_3G032440, CsaV3_3G041720, CsaV3_3G045020, CsaV3_4G030390, CsaV3_4G035040, CsaV3_6G031380, CsaV3_6G036180, CsaV3_6G037260, CsaV3_6G047600

Identifier: 24
Child terms with annotated genes: Solute transport > primary active transport (148); Solute transport > carrier-mediated transport (709); Solute transport > channels (168); Solute transport > porins (12)
